Fatty acid beta-oxidation in Empedobacter falsenii

Class: Lipid metabolism. Proteins placed by automatic annotation (unreviewed entries).

Member: 3-hydroxyacyl-CoA dehydrogenase (EC 1.1.1.35). Genes: FH779_02860 (A0A7H9DPQ3)
  a (3S)-3-hydroxyacyl-CoA + NAD(+) = a 3-oxoacyl-CoA + NADH + H(+) [RHEA:22432]
